Butanoate metabolism - Chromobacterium phragmitis IIBBL 274-1
KEGG pathway chrb00650
Organism: Chromobacterium phragmitis IIBBL 274-1 (Prokaryotes > Bacteria > Betaproteobacteria > Chromobacterium)
Genes are placed on KEGG's reference pathway by orthology. The organism may not use every step.
Class: Metabolism > Carbohydrate metabolism

Ketone body biosynthesis, acetyl-CoA => acetoacetate/3-hydroxybutyrate/acetone (module M00088, partly present)
1) Acetyl-CoA <=> Acetoacetyl-CoA. 2 Acetyl-CoA <=> CoA + Acetoacetyl-CoA (R00238, EC 2.3.1.9). Catalysed by acetyl-CoA C-acetyltransferase: DK843_00695, DK843_03835.
2) Acetoacetyl-CoA + Acetyl-CoA => (S)-3-Hydroxy-3-methylglutaryl-CoA. Reaction R01978. No gene is listed for this step.
3) (S)-3-Hydroxy-3-methylglutaryl-CoA => Acetoacetate + Acetyl-CoA. (S)-3-Hydroxy-3-methylglutaryl-CoA <=> Acetyl-CoA + Acetoacetate (R01360, EC 4.1.3.4). Catalysed by hydroxymethylglutaryl-CoA lyase: DK843_21535.
4) Acetoacetate <=> (R)-3-Hydroxybutanoate. (R)-3-Hydroxybutanoate + NAD+ <=> Acetoacetate + NADH + H+ (R01361, EC 1.1.1.30). Catalysed by 3-hydroxybutyrate dehydrogenase: DK843_11355.
5) From the product of step 3: Acetoacetate => Acetone. Acetoacetate <=> Acetone + CO2 (R01366, EC 4.1.1.4). Catalysed by acetoacetate decarboxylase: DK843_08005.

GABA (gamma-Aminobutyrate) shunt (module M00027, partly present)
1) L-Glutamate => 4-Aminobutanoate. Reaction R00261. No gene is listed for this step.
2) 4-Aminobutanoate <=> Succinate semialdehyde. 4-Aminobutanoate + 2-Oxoglutarate <=> Succinate semialdehyde + L-Glutamate (R01648, EC 2.6.1.19). Catalysed by 4-aminobutyrate aminotransferase: gabT (DK843_10150).
3) Succinate semialdehyde => Succinate. Succinate semialdehyde + NAD+ + H2O <=> Succinate + NADH + H+ (R00713, EC 1.2.1.16, 1.2.1.24). Catalysed by succinate-semialdehyde dehydrogenase / glutarate-semialdehyde dehydrogenase: DK843_10155; succinate-semialdehyde dehydrogenase: DK843_16545. Alternatively: Succinate semialdehyde + NADP+ + H2O <=> Succinate + NADPH + H+ (R00714, EC 1.2.1.16, 1.2.1.79). Catalysed by succinate-semialdehyde dehydrogenase / glutarate-semialdehyde dehydrogenase: DK843_10155; succinate-semialdehyde dehydrogenase: DK843_16545.

Further reactions
- Acetoacetate => Acetoacetyl-CoA. ATP + Acetoacetate + CoA <=> AMP + Diphosphate + Acetoacetyl-CoA (R01357, EC 6.2.1.16). Catalysed by acetoacetyl-CoA synthetase: DK843_21530.
- Succinate <=> Fumarate. Quinone + Succinate <=> Hydroquinone + Fumarate (R02164, EC 1.3.5.1). Catalysed by succinate dehydrogenase flavoprotein subunit: sdhA (DK843_18345); succinate dehydrogenase iron-sulfur subunit: sdhB (DK843_18350); succinate dehydrogenase cytochrome b subunit: sdhC (DK843_18335); succinate dehydrogenase membrane anchor subunit: sdhD (DK843_18340); succinate dehydrogenase flavoprotein subunit: DK843_07250; succinate dehydrogenase iron-sulfur subunit: DK843_07245; succinate dehydrogenase subunit C: DK843_07240; succinate dehydrogenase subunit D: DK843_07235.
- Pyruvate => Acetyl-CoA. Acetyl-CoA + Formate <=> CoA + Pyruvate (R00212, EC 2.3.1.54). Catalysed by formate C-acetyltransferase: pflB (DK843_20190).
- Pyruvate => (S)-2-Acetolactate. (S)-2-Acetolactate + CO2 <=> 2 Pyruvate (R00226, EC 2.2.1.6). Catalysed by acetolactate synthase I/II/III large subunit: ilvB (DK843_11865); acetolactate synthase I/III small subunit: DK843_11860.
- (R)-Acetoin <=> (R,R)-Butane-2,3-diol. (R,R)-Butane-2,3-diol + NAD+ <=> (R)-Acetoin + NADH + H+ (R02946, EC 1.1.1.4). Catalysed by meso-butanediol dehydrogenase / (S,S)-butanediol dehydrogenase / diacetyl reductase: DK843_01370; alcohol / (R,R)-butanediol / aldehyde dehydrogenase: DK843_00510.
- Diacetyl => (R)-Acetoin. (R)-Acetoin + NAD+ <=> Diacetyl + NADH + H+ (R02855, EC 1.1.1.303). Catalysed by meso-butanediol dehydrogenase / (S,S)-butanediol dehydrogenase / diacetyl reductase: DK843_01370.
- Diacetyl => (S)-Acetoin. Diacetyl + NADH + H+ <=> (S)-Acetoin + NAD+ (R09078, EC 1.1.1.304). Catalysed by meso-butanediol dehydrogenase / (S,S)-butanediol dehydrogenase / diacetyl reductase: DK843_01370.
- (S)-Acetoin <=> (S,S)-Butane-2,3-diol. (S,S)-Butane-2,3-diol + NAD+ <=> (S)-Acetoin + NADH + H+ (R03707, EC 1.1.1.76). Catalysed by meso-butanediol dehydrogenase / (S,S)-butanediol dehydrogenase / diacetyl reductase: DK843_01370.
- Butanal => Butanoyl-CoA. Butanal + CoA + NAD+ <=> Butanoyl-CoA + NADH + H+ (R01172, EC 1.2.1.10). Catalysed by acetaldehyde dehydrogenase / alcohol dehydrogenase: DK843_18685.
- Crotonoyl-CoA <=> (S)-3-Hydroxybutanoyl-CoA. (S)-3-Hydroxybutanoyl-CoA <=> Crotonoyl-CoA + H2O (R03026, EC 4.2.1.150). Catalysed by short-chain-enoyl-CoA hydratase: DK843_05525.
- (S)-3-Hydroxybutanoyl-CoA <=> Acetoacetyl-CoA. (S)-3-Hydroxybutanoyl-CoA + NAD+ <=> Acetoacetyl-CoA + NADH + H+ (R01975, EC 1.1.1.35). Catalysed by 3-hydroxyacyl-CoA dehydrogenase: DK843_03500.
- (S)-3-Hydroxybutanoyl-CoA <=> Acetoacetyl-CoA. (S)-3-Hydroxybutanoyl-CoA + NADP+ <=> Acetoacetyl-CoA + NADPH + H+ (R01976, EC 1.1.1.157). Catalysed by 3-hydroxybutyryl-CoA dehydrogenase: DK843_00685.
- (R)-3-Hydroxybutanoyl-CoA <=> Acetoacetyl-CoA. (R)-3-Hydroxybutanoyl-CoA + NADP+ <=> Acetoacetyl-CoA + NADPH + H+ (R01977, EC 1.1.1.36). Catalysed by acetoacetyl-CoA reductase: DK843_02065.
- (R)-3-Hydroxybutanoyl-CoA <=> Crotonoyl-CoA. (R)-3-Hydroxybutanoyl-CoA <=> Crotonoyl-CoA + H2O (R03027, EC 4.2.1.55). Catalysed by 3-hydroxybutyryl-CoA dehydratase: DK843_09725.
- (R)-3-Hydroxybutanoyl-CoA <=> Poly-beta-hydroxybutyrate. n (R)-3-Hydroxybutanoyl-CoA <=> Poly-beta-hydroxybutyrate + n CoA (R04254, EC 2.3.1.304). Catalysed by poly[(R)-3-hydroxyalkanoate] polymerase subunit PhaC: DK843_03830, DK843_09385.
- meso-2,3-Butanediol <=> (R)-Acetoin. meso-2,3-Butanediol + NAD+ <=> (R)-Acetoin + NADH + H+ (R10505, EC 1.1.1.-). Catalysed by meso-butanediol dehydrogenase / (S,S)-butanediol dehydrogenase / diacetyl reductase: DK843_01370.
